Pathway: Benzoate degradation - Corynebacterium kalinowskii
KEGG pathway ckw00362
Organism: Corynebacterium kalinowskii (Prokaryotes > Bacteria > Actinomycetota > Corynebacterium)
The steps and any description are KEGG's general ones. This genome's genes are matched to them by orthology.
Class: Metabolism > Xenobiotics biodegradation and metabolism

[Reactions]
- 2-Oxo-2,3-dihydrofuran-5-acetate => 3-Oxoadipate. 2-Oxo-2,3-dihydrofuran-5-acetate + H2O <=> 3-Oxoadipate (R02991, EC 3.1.1.24). Catalysed by 3-oxoadipate enol-lactonase: catD (CKALI_02945).
- 2-Carboxy-2,5-dihydro-5-oxofuran-2-acetate <=> 2-Oxo-2,3-dihydrofuran-5-acetate. 2-Carboxy-2,5-dihydro-5-oxofuran-2-acetate <=> 2-Oxo-2,3-dihydrofuran-5-acetate + CO2 (R03470, EC 4.1.1.44). Catalysed by 4-carboxymuconolactone decarboxylase: CKALI_04935.
- Parapyruvate => Pyruvate. Parapyruvate <=> 2 Pyruvate (R00008, EC 4.1.3.17). Catalysed by 4-hydroxy-4-methyl-2-oxoglutarate aldolase: proA1 (CKALI_02705).
- Glutaryl-CoA => Crotonoyl-CoA. Glutaryl-CoA + Electron-transferring flavoprotein <=> Crotonoyl-CoA + Reduced electron-transferring flavoprotein + CO2 (R02488, EC 1.3.8.6). Catalysed by glutaryl-CoA dehydrogenase: mmgC (CKALI_01250).
- Crotonoyl-CoA => (S)-3-Hydroxybutanoyl-CoA. (S)-3-Hydroxybutanoyl-CoA <=> Crotonoyl-CoA + H2O (R03026, EC 4.2.1.17). Catalysed by enoyl-CoA hydratase: echA1 (CKALI_01230).
- (S)-3-Hydroxybutanoyl-CoA => Acetoacetyl-CoA. (S)-3-Hydroxybutanoyl-CoA + NADP+ <=> Acetoacetyl-CoA + NADPH + H+ (R01976, EC 1.1.1.157). Catalysed by 3-hydroxybutyryl-CoA dehydrogenase: mmgB (CKALI_11920).
- Acetoacetyl-CoA => Acetyl-CoA. 2 Acetyl-CoA <=> CoA + Acetoacetyl-CoA (R00238, EC 2.3.1.9). Catalysed by acetyl-CoA C-acetyltransferase: CKALI_01220.
- 4-Carboxy-4-hydroxy-2-oxoadipate <=> Oxaloacetate + Pyruvate (R00350, EC 4.1.3.17). Catalysed by 4-hydroxy-4-methyl-2-oxoglutarate aldolase: proA1.
